Type III secretion system in Methanomassiliicoccaceae archaeon DOK

Genome GCA_009911715.1 (Thermoplasmatota); 1 of 37 orthologous groups present.

- YopM, Type III secretion system effector YopM, contains leucine-rich repeats (COG4886): JS82_06765 (QHK17823.1, 723 aa)
Not found in this genome: FlgN (COG3418), MltE (COG0741), LcrH (COG6021), LcrQ (COG6030), SctA (COG6009), SctB (COG6010), SctD (COG6011), SctE (COG5613), SctF (COG6012), SctG (COG3126), SctI (COG6013), SctJ (COG4669), SctK (COG6014), SctL (COG1317), SctN (COG1157), SctO (COG6015), SctP (COG6016), SctQ (COG1886), SctR (COG4790), SctS (COG4794), SctT (COG4791), SctU (COG4792), SctV (COG4789), SctW (COG6017), SycN (COG6023), TyeA (COG6024), YlqH (COG2257), YopE (COG6025), YopH (COG5599), YopP (COG6026), YopR (COG6028), YopT (COG6029), YscB (COG6020), YscE (COG6019), YscG (COG6018), YscX (COG6022)
